DUMP biosynthesis in Marinisporobacter balticus

Class: Pyrimidine metabolism. Proteins placed by automatic annotation (unreviewed entries).

Sub-pathway: dUMP from dCTP (dUTP route)
Step 2 of 2: dUTP diphosphatase (EC 3.6.1.23). Genes: dut (EV214_101125, A0A4R2KYY7)
  dUTP + H2O = dUMP + diphosphate + H(+) [RHEA:10248]
